Autosomal Recessive Congenital Ichthyosis 12
Mus musculus, Rat Genome Database disease ontology annotations

Identifier: DOID:9001703
Synonyms: ARCI12
Parent terms: is a autosomal recessive congenital ichthyosis
Evidence codes: ISO sequence orthology

Genes annotated directly (1):
- Casp14 (caspase 14): ISO from OMIM; ISO from ClinVar PMID:25741868
